# Rps6kb2
Organism: Mus musculus (translated from human by orthology)
Modification: phosphorylation
Evidence: text mining, prediction, high-throughput screens or automatic expansion of pathway diagrams; not curated as such by hand; the effect may be indirect
Protein name: Ribosomal protein S6 kinase beta-2

Proteins and sites reported downstream:
- Irs1: Ser302 [REACH, Sparser; PMID 20932932, 23898460]
- Krt18: Thr12 [PhosphoNetworks]; Ser35 [PhosphoNetworks]; Ser52 [PhosphoNetworks]; Ser60 [PhosphoNetworks]
- Mcl1: Thr144 [REACH; PMID 28301598]
- Rps6: Ser240 [REACH; PMID 21890410]; Ser244 [REACH; PMID 21890410]